Organism: Sedimentisphaera salicampi ST-PulAB-D4, genome GCF_002117005.1 (Planctomycetota); 6 of 12 orthologous groups of one pathway present.

- MetL1, Aspartate kinase (COG0527; EC 2.7.2.4): STSP1_RS08035 (WP_085755861.1, 411 aa)
  L-aspartate + ATP = 4-phospho-L-aspartate + ADP
- Asd, Aspartate-semialdehyde dehydrogenase (COG0136; EC 1.2.1.11): STSP1_RS05870 (WP_085755459.1, 335 aa)
  L-aspartate 4-semialdehyde + phosphate + NADP(+) = 4-phospho-L-aspartate + NADPH + H(+)
- DapA, 4-hydroxy-tetrahydrodipicolinate synthase (COG0329; EC 4.3.3.7): STSP1_RS02320 (WP_085754808.1, 290 aa), STSP1_RS02730 (WP_085754886.1, 308 aa), STSP1_RS02735 (WP_085754887.1, 305 aa), STSP1_RS05635 (WP_085755415.1, 313 aa), STSP1_RS07530 (WP_085755770.1, 315 aa)
  L-aspartate 4-semialdehyde + pyruvate = (2S,4S)-4-hydroxy-2,3,4,5-tetrahydrodipicolinate + H2O + H(+)
- DapB, 4-hydroxy-tetrahydrodipicolinate reductase (COG0289; EC 1.17.1.8): STSP1_RS08995 (WP_085756019.1, 263 aa)
  (1) (S)-2,3,4,5-tetrahydrodipicolinate + NAD(+) + H2O = (2S,4S)-4-hydroxy-2,3,4,5-tetrahydrodipicolinate + NADH + H(+). (2) (S)-2,3,4,5-tetrahydrodipicolinate + NADP(+) + H2O = (2S,4S)-4-hydroxy-2,3,4,5-tetrahydrodipicolinate + NADPH + H(+)
- DapF, Diaminopimelate epimerase (COG0253; EC 5.1.1.7): STSP1_RS01255 (WP_085754608.1, 291 aa)
  (2S,6S)-2,6-diaminopimelate = meso-2,6-diaminopimelate
- LysA, Diaminopimelate decarboxylase (COG0019; EC 4.1.1.20): STSP1_RS01815 (WP_085754712.1, 425 aa)
  meso-2,6-diaminopimelate + H(+) = L-lysine + CO2
Not found in this genome: DapD (COG2171), AbgB (COG1473), ARO8 (COG1167), LysX (COG0189), Lys2b (COG3320), Saccharopine reductase (COG1748)

Pathway or system: Lysine biosynthesis.
